Organism: Sulfitobacter delicatus. Proteins placed by automatic annotation (unreviewed entries).

Sub-pathway: phenylpyruvate from prephenate
Step 1 of 1: prephenate dehydratase (EC 4.2.1.51). Genes: SAMN04489759_101150 (A0A1G7HLV6)
  prephenate + H(+) = 3-phenylpyruvate + CO2 + H2O [RHEA:21648]

Pathway: L-phenylalanine biosynthesis (amino-acid biosynthesis) in Sulfitobacter delicatus.
